A KEGG organism pathway
Organism: Diaphorina citri (Asian citrus psyllid) (Eukaryotes > Animals > Insects > other Insecta)
Derived from the reference map by orthology, which does not show that the pathway is active here.

Reactions:
Deamino-NAD+ => NAD+. ATP + Deamino-NAD+ + L-Glutamine + H2O <=> AMP + Diphosphate + NAD+ + L-Glutamate (R00257, EC 6.3.5.1). Catalysed by NAD+ synthase (glutamine-hydrolysing): Nadsyn (103507312), 103523070.
Nicotinate D-ribonucleotide <=> Nicotinate. Nicotinate D-ribonucleotide + Diphosphate + ADP + Orthophosphate <=> Nicotinate + 5-Phospho-alpha-D-ribose 1-diphosphate + ATP + H2O + H+ (R01724, EC 6.3.4.21). Catalysed by nicotinate phosphoribosyltransferase: Naprt (103514020).
Nicotinate D-ribonucleotide => Nicotinate D-ribonucleoside. Nicotinate D-ribonucleotide + H2O <=> Nicotinate D-ribonucleoside + Orthophosphate (R03346, EC 3.1.3.5). Catalysed by 5'-nucleotidase: 103514483, 103516514.
Nicotinate D-ribonucleoside <=> Nicotinate. Nicotinate D-ribonucleoside + Orthophosphate <=> Nicotinate + alpha-D-Ribose 1-phosphate + H+ (R02295, EC 2.4.2.1). Catalysed by purine-nucleoside phosphorylase: 103510023.
NAD+ => Nicotinamide. NAD+ + H2O <=> Nicotinamide + ADP-ribose (R00102, EC 3.2.2.6). Catalysed by NAD(+) hydrolase SARM1: Sarm (103504912).
NAD+ => NADP+. ATP + NAD+ <=> ADP + NADP+ (R00104, EC 2.7.1.23). Catalysed by NAD+ kinase: 103507804.
NAD+ => Nicotinamide. NAD+ + Histone N6-acetyl-L-lysine + H2O <=> Nicotinamide + Histone-L-lysine + O-Acetyl-ADP-ribose + H+ (R10633, EC 2.3.1.286). Catalysed by NAD-dependent protein deacetylase sirtuin 2: 103509822; NAD-dependent protein deacetylase/lipoamidase sirtuin 4: 103515951, 103517654; NAD-dependent protein deacetylase sirtuin 5: 103508913; NAD-dependent protein deacetylase sirtuin 6: 103506149, 103508869.
NAD+ => Nicotinamide. NAD+ + Protein N6-acetyl-L-lysine + H2O <=> Nicotinamide + Protein lysine + O-Acetyl-ADP-ribose + H+ (R10634, EC 2.3.1.286). Catalysed by NAD-dependent protein deacetylase sirtuin 2: 103509822; NAD-dependent protein deacetylase/lipoamidase sirtuin 4: 103515951, 103517654; NAD-dependent protein deacetylase sirtuin 5: 103508913; NAD-dependent protein deacetylase sirtuin 6: 103506149, 103508869.
Nicotinamide D-ribonucleotide => Nicotinamide-beta-riboside. Nicotinamide D-ribonucleotide + H2O <=> Nicotinamide-beta-riboside + Orthophosphate (R02323, EC 3.1.3.5). Catalysed by 5'-nucleotidase: 103514483, 103516514.
Nicotinamide-beta-riboside <=> Nicotinamide. Nicotinamide-beta-riboside + Orthophosphate <=> Nicotinamide + alpha-D-Ribose 1-phosphate (R02294, EC 2.4.2.1). Catalysed by purine-nucleoside phosphorylase: 103510023.

The pathway described above: Nicotinate and nicotinamide metabolism - Diaphorina citri (Asian citrus psyllid)
KEGG pathway dci00760
Class: Metabolism > Metabolism of cofactors and vitamins
